Cationic antimicrobial peptide (CAMP) resistance - Thermobacillus composti
KEGG pathway tco01503
Organism: Thermobacillus composti (Prokaryotes > Bacteria > Bacilli > Thermobacillus)
The steps and any description are KEGG's general ones. This genome's genes are matched to them by orthology.
Class: Human Diseases > Drug resistance: antimicrobial

Genes
- Theco_0316: N-acetylmuramoyl-L-alanine amidase CwlD [K01448; EC 3.5.1.28]
- Theco_0822: N-acetylmuramoyl-L-alanine amidase [K01448; EC 3.5.1.28]
- Theco_1474: N-acetylmuramoyl-L-alanine amidase [K01448; EC 3.5.1.28]
- Theco_1791: N-acetylmuramoyl-L-alanine amidase [K01448; EC 3.5.1.28]
- Theco_0136: trypsin-like serine protease with C-terminal PDZ domain [K04771; EC 3.4.21.107]
- Theco_0625: trypsin-like serine protease with C-terminal PDZ domain [K04771; EC 3.4.21.107]
- Theco_2700: trypsin-like serine protease with C-terminal PDZ domain [K04771; EC 3.4.21.107]
